Pathway: Pyrimidine metabolism - Azospirillum oryzae
KEGG pathway aoz00240
Organism: Azospirillum oryzae (Prokaryotes > Bacteria > Alphaproteobacteria > Azospirillum)
Derived from the reference map by orthology, which does not show that the pathway is active here.
Only part of this genome's gene assignments is listed here.
Class: Metabolism > Nucleotide metabolism

## Pyrimidine degradation, uracil => beta-alanine, thymine => 3-aminoisobutanoate (module M00046, complete in this genome)
Step 1: Uracil <=> 5,6-Dihydrouracil. 5,6-Dihydrouracil + NAD+ <=> Uracil + NADH + H+ (R00977, EC 1.3.1.1). Catalysed by dihydropyrimidine dehydrogenase (NAD+) subunit PreT: HUE56_07130; dihydropyrimidine dehydrogenase (NAD+) subunit PreA: preA (HUE56_07125).
Step 2: 5,6-Dihydrouracil <=> 3-Ureidopropionate. 5,6-Dihydrouracil + H2O <=> 3-Ureidopropionate (R02269, EC 3.5.2.2). Catalysed by dihydropyrimidinase: hydA (HUE56_07110).
Step 3: 3-Ureidopropionate => beta-Alanine. 3-Ureidopropionate + H2O <=> beta-Alanine + CO2 + Ammonia (R00905, EC 3.5.1.6). Catalysed by beta-ureidopropionase / N-carbamoyl-L-amino-acid hydrolase: HUE56_07120.
Step 4: New starting compound: Thymine <=> (R)-5,6-Dihydrothymine. (R)-5,6-Dihydrothymine + NAD+ <=> Thymine + NADH + H+ (R11026, EC 1.3.1.1). Catalysed by dihydropyrimidine dehydrogenase (NAD+) subunit PreT: HUE56_07130; dihydropyrimidine dehydrogenase (NAD+) subunit PreA: preA.
Step 5: (R)-5,6-Dihydrothymine <=> (R)-3-Ureidoisobutyrate. (R)-5,6-Dihydrothymine + H2O <=> (R)-3-Ureidoisobutyrate (R03055, EC 3.5.2.2). Catalysed by dihydropyrimidinase: hydA.
Step 6: (R)-3-Ureidoisobutyrate => (R)-3-Amino-2-methylpropanoate. (R)-3-Ureidoisobutyrate + H2O <=> (R)-3-Amino-2-methylpropanoate + CO2 + Ammonia (R04666, EC 3.5.1.6). Catalysed by beta-ureidopropionase / N-carbamoyl-L-amino-acid hydrolase: HUE56_07120.

## Pyrimidine ribonucleotide biosynthesis, UMP => UDP/UTP,CDP/CTP (module M00052, complete in this genome)
Step 1: UMP <=> UDP. ATP + UMP <=> ADP + UDP (R00158, EC 2.7.4.22). Catalysed by uridylate kinase: HUE56_18260.
Step 2: UDP <=> UTP. ATP + UDP <=> ADP + UTP (R00156, EC 2.7.4.6). Catalysed by nucleoside-diphosphate kinase: ndk (HUE56_15480).
Step 3: UTP => CTP. ATP + UTP + Ammonia <=> ADP + Orthophosphate + CTP (R00571, EC 6.3.4.2). Catalysed by CTP synthase: HUE56_17670. Alternatively: ATP + UTP + L-Glutamine + H2O <=> ADP + Orthophosphate + CTP + L-Glutamate (R00573, EC 6.3.4.2). Catalysed by CTP synthase: HUE56_17670.
Step 4: CTP <=> CDP. ATP + CDP <=> ADP + CTP (R00570, EC 2.7.4.6). Catalysed by nucleoside-diphosphate kinase: ndk.

## De novo pyrimidine biosynthesis, glutamine (+ PRPP) => UMP (module M00051, partly present)
Step 1: L-Glutamine => Carbamoyl phosphate. 2 ATP + L-Glutamine + HCO3- + H2O <=> 2 ADP + Orthophosphate + L-Glutamate + Carbamoyl phosphate (R00575, EC 6.3.5.5). Catalysed by carbamoyl-phosphate synthase large subunit: carB (HUE56_11565); carbamoyl-phosphate synthase small subunit: carA (HUE56_19015).
Step 2: Carbamoyl phosphate => N-Carbamoyl-L-aspartate. Carbamoyl phosphate + L-Aspartate <=> Orthophosphate + N-Carbamoyl-L-aspartate (R01397, EC 2.1.3.2). Catalysed by aspartate carbamoyltransferase catalytic subunit: HUE56_16705.
Step 3: N-Carbamoyl-L-aspartate <=> (S)-Dihydroorotate. (S)-Dihydroorotate + H2O <=> N-Carbamoyl-L-aspartate (R01993, EC 3.5.2.3). Catalysed by dihydroorotase: pyrC (HUE56_14460), pyrC (HUE56_16700).
Step 4: (S)-Dihydroorotate <=> Orotate. (S)-Dihydroorotate + Quinone <=> Orotate + Hydroquinone (R01868, EC 1.3.5.2). Catalysed by dihydroorotate dehydrogenase: HUE56_12235.
Step 5: Orotate + 5-Phospho-alpha-D-ribose 1-diphosphate <=> Orotidine 5'-phosphate. Orotidine 5'-phosphate + Diphosphate <=> Orotate + 5-Phospho-alpha-D-ribose 1-diphosphate (R01870, EC 2.4.2.10). Catalysed by orotate phosphoribosyltransferase: HUE56_20185.
Step 6: Orotidine 5'-phosphate => UMP. Orotidine 5'-phosphate <=> UMP + CO2 (R00965, EC 4.1.1.23). Catalysed by orotidine-5'-phosphate decarboxylase: pyrF (HUE56_22210).

## Pyrimidine deoxyribonucleotide biosynthesis, UDP => dTTP (module M00938, partly present)
Step 1: UDP => dUDP. dUDP + Thioredoxin disulfide + H2O <=> Thioredoxin + UDP (R02018, EC 1.17.4.1). Catalysed by ribonucleoside-diphosphate reductase alpha chain: HUE56_11715.
Step 2: dUDP <=> dUTP. ATP + dUDP <=> ADP + dUTP (R02331, EC 2.7.4.6). Catalysed by nucleoside-diphosphate kinase: ndk.
Step 3: dUTP => dUMP. dUTP + H2O <=> dUMP + Diphosphate (R02100, EC 3.6.1.23). Catalysed by dUTP diphosphatase: dut (HUE56_09595).
Step 4: dUMP => dTMP. 5,10-Methylenetetrahydrofolate + dUMP + NADPH + H+ <=> Tetrahydrofolate + dTMP + NADP+ (R06613, EC 2.1.1.148). Catalysed by thymidylate synthase (FAD): HUE56_14775.
Step 5: dTMP => dTDP. ATP + dTMP <=> ADP + dTDP (R02094, EC 2.7.4.9). Catalysed by dTMP kinase: HUE56_15430.
Step 6: dTDP <=> dTTP. ATP + dTDP <=> ADP + dTTP (R02093, EC 2.7.4.6). Catalysed by nucleoside-diphosphate kinase: ndk.

## Deoxyribonucleotide biosynthesis, ADP/GDP/CDP/UDP => dATP/dGTP/dCTP/dUTP (module M00053, partly present)
Step 1: ADP => dADP. dADP + Thioredoxin disulfide + H2O <=> Thioredoxin + ADP (R02017, EC 1.17.4.1). Catalysed by ribonucleoside-diphosphate reductase alpha chain: HUE56_11715.
Step 2: dADP => dATP. ATP + dADP <=> ADP + dATP (R01137, EC 2.7.4.6). Catalysed by nucleoside-diphosphate kinase: ndk.
Step 3: New starting compound: GDP => dGDP. dGDP + Thioredoxin disulfide + H2O <=> GDP + Thioredoxin (R02019, EC 1.17.4.1). Catalysed by ribonucleoside-diphosphate reductase alpha chain: HUE56_11715.
Step 4: dGDP => dGTP. ATP + dGDP <=> ADP + dGTP (R01857, EC 2.7.4.6). Catalysed by nucleoside-diphosphate kinase: ndk.
Step 5: New starting compound: CDP => dCDP. dCDP + Thioredoxin disulfide + H2O <=> Thioredoxin + CDP (R02024, EC 1.17.4.1). Catalysed by ribonucleoside-diphosphate reductase alpha chain: HUE56_11715.
Step 6: dCDP <=> dCTP. ATP + dCDP <=> ADP + dCTP (R02326, EC 2.7.4.6). Catalysed by nucleoside-diphosphate kinase: ndk.
Step 7: New starting compound: UDP => dUDP. Reaction R02018 (HUE56_11715), as in step 1 of module M00938.
Step 8: dUDP <=> dUTP. Reaction R02331 (ndk), as in step 2 of module M00938.

## Further reactions
  Uracil => UMP. UMP + Diphosphate <=> Uracil + 5-Phospho-alpha-D-ribose 1-diphosphate (R00966, EC 2.4.2.9). Catalysed by uracil phosphoribosyltransferase: upp (HUE56_22195).
  UMP => Uridine. UMP + H2O <=> Uridine + Orthophosphate (R00963, EC 3.1.3.5). Catalysed by 5'/3'-nucleotidase: surE (HUE56_17305); 5'-nucleotidase / UDP-sugar diphosphatase: HUE56_24410, HUE56_28405.
  Uracil <=> Pseudouridine 5'-phosphate. Uracil + D-Ribose 5-phosphate <=> Pseudouridine 5'-phosphate + H2O (R01055, EC 4.2.1.70). Catalysed by pseudouridylate synthase: HUE56_22255.
  dUMP => dUDP. ATP + dUMP <=> ADP + dUDP (R02098, EC 2.7.4.9). Catalysed by dTMP kinase: HUE56_15430.
  dUMP => Deoxyuridine. dUMP + H2O <=> Deoxyuridine + Orthophosphate (R02102, EC 3.1.3.5, 3.1.3.89). Catalysed by 5'/3'-nucleotidase: surE; 5'-nucleotidase: HUE56_25010; 5'-nucleotidase / UDP-sugar diphosphatase: HUE56_24410, HUE56_28405.
  Deoxyuridine <=> Uracil. Deoxyuridine + Orthophosphate <=> Uracil + 2-Deoxy-D-ribose 1-phosphate (R02484, EC 2.4.2.4). Catalysed by thymidine phosphorylase: HUE56_05710, deoA (HUE56_27665).
  dTMP => Thymidine. dTMP + H2O <=> Thymidine + Orthophosphate (R01569, EC 3.1.3.5, 3.1.3.89). Catalysed by 5'/3'-nucleotidase: surE; 5'-nucleotidase: HUE56_25010; 5'-nucleotidase / UDP-sugar diphosphatase: HUE56_24410, HUE56_28405.
  Thymidine <=> Thymine + 2-Deoxy-D-ribose 1-phosphate. Thymidine + Orthophosphate <=> Thymine + 2-Deoxy-D-ribose 1-phosphate (R01570, EC 2.4.2.4). Catalysed by thymidine phosphorylase: HUE56_05710, deoA.
  dTTP => dTMP. dTTP + H2O <=> dTMP + Diphosphate (R11323, EC 3.6.1.9, 3.6.1.-). Catalysed by nucleoside triphosphate diphosphatase: mazG (HUE56_02775); nucleoside triphosphate pyrophosphatase: maf (HUE56_04970).
  UTP => UMP. UTP + H2O <=> UMP + Diphosphate (R00662, EC 3.6.1.9, 3.6.1.-). Catalysed by nucleoside triphosphate diphosphatase: mazG; nucleoside triphosphate pyrophosphatase: maf.
  CTP => CMP. CTP + H2O <=> CMP + Diphosphate (R00515, EC 3.6.1.9, 3.6.1.-). Catalysed by nucleoside triphosphate diphosphatase: mazG; nucleoside triphosphate pyrophosphatase: maf.
  Cytosine => Uracil. Cytosine + H2O <=> Uracil + Ammonia (R00974, EC 3.5.4.1). Catalysed by cytosine/creatinine deaminase: HUE56_27560.
  CMP => Cytidine. CMP + H2O <=> Cytidine + Orthophosphate (R00511, EC 3.1.3.5). Catalysed by 5'/3'-nucleotidase: surE; 5'-nucleotidase / UDP-sugar diphosphatase: HUE56_24410, HUE56_28405.
  CMP <=> CDP. ATP + CMP <=> ADP + CDP (R00512, EC 2.7.4.25). Catalysed by CMP/dCMP kinase: HUE56_11700.
  dCMP => Deoxycytidine. dCMP + H2O <=> Deoxycytidine + Orthophosphate (R01664, EC 3.1.3.5, 3.1.3.89). Catalysed by 5'/3'-nucleotidase: surE; 5'-nucleotidase: HUE56_25010; 5'-nucleotidase / UDP-sugar diphosphatase: HUE56_24410, HUE56_28405.
  dCMP <=> dCDP. ATP + dCMP <=> ADP + dCDP (R01665, EC 2.7.4.25). Catalysed by CMP/dCMP kinase: HUE56_11700.
  2'-Deoxy-5-hydroxymethylcytidine-5'-diphosphate => 2'-Deoxy-5-hydroxymethylcytidine-5'-triphosphate. 2'-Deoxy-5-hydroxymethylcytidine-5'-diphosphate + ATP <=> 2'-Deoxy-5-hydroxymethylcytidine-5'-triphosphate + ADP (R00139, EC 2.7.4.6). Catalysed by nucleoside-diphosphate kinase: ndk.
  Deoxycytidine => Deoxyuridine. Deoxycytidine + H2O <=> Deoxyuridine + Ammonia (R02485, EC 3.5.4.5). Catalysed by cytidine deaminase: cdd (HUE56_27680).
  dCTP => dUTP. dCTP + H2O <=> dUTP + Ammonia (R02325, EC 3.5.4.13). Catalysed by dCTP deaminase: HUE56_13630.
  Cytidine => Uridine. Cytidine + H2O <=> Uridine + Ammonia (R01878, EC 3.5.4.5). Catalysed by cytidine deaminase: cdd.
  5-Methylcytosine => Thymine. 5-Methylcytosine + H2O <=> Thymine + Ammonia (R01411, EC 3.5.4.1). Catalysed by cytosine/creatinine deaminase: HUE56_27560.
  2',3'-Cyclic UMP => 3'-UMP. 2',3'-Cyclic UMP + H2O <=> 3'-UMP (R03538, EC 3.1.4.16). Catalysed by 2',3'-cyclic-nucleotide 2'-phosphodiesterase: HUE56_19345.
  3'-UMP => Uridine. 3'-UMP + H2O <=> Uridine + Orthophosphate (R01877, EC 3.1.3.6). Catalysed by 5'/3'-nucleotidase: surE.
  2',3'-Cyclic CMP => 3'-CMP. 2',3'-Cyclic CMP + H2O <=> 3'-CMP (R03929, EC 3.1.4.16). Catalysed by 2',3'-cyclic-nucleotide 2'-phosphodiesterase: HUE56_19345.
  3'-CMP => Cytidine. 3'-CMP + H2O <=> Cytidine + Orthophosphate (R02370, EC 3.1.3.6). Catalysed by 5'/3'-nucleotidase: surE.

## Modules complete in this genome
  Pyrimidine degradation, uracil => beta-alanine, thymine => 3-aminoisobutanoate (M00046)
  Pyrimidine ribonucleotide biosynthesis, UMP => UDP/UTP,CDP/CTP (M00052)
